Pathway: RNA degradation - Enterococcus mundtii
KEGG pathway emu03018
Organism: Enterococcus mundtii (Prokaryotes > Bacteria > Bacilli > Enterococcus)
The steps and any description are KEGG's general ones. This genome's genes are matched to them by orthology.
Class: Genetic Information Processing > Folding, sorting and degradation

[Genes]
- EMQU_2013: enolase [K01689; EC 4.2.1.11]
- EMQU_0187: polynucleotide phosphorylase/polyadenylase [K00962; EC 2.7.7.8]
- EMQU_1995: ribonuclease R [K12573; EC 3.1.13.1]
- EMQU_0207: DEAD/DEAH box helicase [K05592; EC 5.6.2.7]
- EMQU_1079: ATP-dependent DNA helicase RecQ [K03654; EC 5.6.2.4]
- recQ2 (EMQU_1187): ATP-dependent helicase RecQ [K03654; EC 5.6.2.4]
- rho (EMQU_0717): transcription termination factor Rho [K03628]
- EMQU_2751: HD/KH domain-containing protein [K18682; EC 3.1.-.-]
- EMQU_0701: metallo-beta-lactamase superfamily protein [K12574; EC 3.1.-.-]
- EMQU_0656: metallo-beta-lactamase superfamily hydrolase [K12574; EC 3.1.-.-]
- EMQU_1470: hypothetical protein [K12574; EC 3.1.-.-]
- pfkA (EMQU_1003): 6-phosphofructokinase [K00850; EC 2.7.1.11]
- pfk (EMQU_1665): 6-phosphofructokinase [K00850; EC 2.7.1.11]
- dnaK (EMQU_1653): chaperone DnaK [K04043]
- groEL (EMQU_2416): chaperonin, 60 kDa [K04077; EC 5.6.1.7]
